Pathway: Thiamine metabolism - Actinomadura parvosata subsp. kistnae
KEGG pathway noa00730
Organism: Actinomadura parvosata subsp. kistnae (Prokaryotes > Bacteria > Actinomycetota > Nonomuraea)
Derived from the reference map by orthology, which does not show that the pathway is active here.
Only part of this genome's gene assignments is listed here.
Class: Metabolism > Metabolism of cofactors and vitamins

## Thiamine biosynthesis, prokaryotes, AIR (+ DXP/glycine) => TMP/TPP (module M00895, partly present)
Step 1: Sulfur-carrier protein => Adenylyl-[sulfur-carrier protein]. Reaction R07459.
Step 2: Adenylyl-[sulfur-carrier protein] => Thiocarboxy-[sulfur-carrier protein]. [Enzyme]-S-sulfanylcysteine + Adenylyl-[sulfur-carrier protein] + Reduced acceptor <=> AMP + Thiocarboxy-[sulfur-carrier protein] + [Enzyme]-cysteine + Acceptor (R07461, EC 2.8.1.4). Catalysed by tRNA uracil 4-sulfurtransferase: BKM31_28670.
Step 3: New starting compound: Glycine => Iminoglycine. Glycine + Oxygen <=> Iminoglycine + Hydrogen peroxide (R07463, EC 1.4.3.19). Catalysed by glycine oxidase: BKM31_28560.
Step 4: 1-Deoxy-D-xylulose 5-phosphate + Iminoglycine + Thiocarboxy-[sulfur-carrier protein] => 2-[(2R,5Z)-2-Carboxy-4-methylthiazol-5(2H)-ylidene]ethyl phosphate. 1-Deoxy-D-xylulose 5-phosphate + Iminoglycine + Thiocarboxy-[sulfur-carrier protein] <=> 2-[(2R,5Z)-2-Carboxy-4-methylthiazol-5(2H)-ylidene]ethyl phosphate + Sulfur-carrier protein + 2 H2O (R10247, EC 2.8.1.10). Catalysed by thiazole synthase: BKM31_28570.
Step 5: 2-[(2R,5Z)-2-Carboxy-4-methylthiazol-5(2H)-ylidene]ethyl phosphate => 2-(2-Carboxy-4-methylthiazol-5-yl)ethyl phosphate. Reaction R09977.
Step 6: New starting compound: Aminoimidazole ribotide => 4-Amino-2-methyl-5-(phosphooxymethyl)pyrimidine. Aminoimidazole ribotide + S-Adenosyl-L-methionine <=> 4-Amino-2-methyl-5-(phosphooxymethyl)pyrimidine + 5'-Deoxyadenosine + L-Methionine + Formate + CO (R03472, EC 4.1.99.17). Catalysed by phosphomethylpyrimidine synthase: BKM31_37460.
Step 7: 4-Amino-2-methyl-5-(phosphooxymethyl)pyrimidine => 4-Amino-5-hydroxymethyl-2-methylpyrimidine diphosphate. ATP + 4-Amino-2-methyl-5-(phosphooxymethyl)pyrimidine <=> ADP + 4-Amino-5-hydroxymethyl-2-methylpyrimidine diphosphate (R04509, EC 2.7.4.7). Catalysed by hydroxymethylpyrimidine/phosphomethylpyrimidine kinase: BKM31_41670.
Step 8: 4-Amino-5-hydroxymethyl-2-methylpyrimidine diphosphate + 2-(2-Carboxy-4-methylthiazol-5-yl)ethyl phosphate => Thiamin monophosphate. 4-Amino-5-hydroxymethyl-2-methylpyrimidine diphosphate + 2-(2-Carboxy-4-methylthiazol-5-yl)ethyl phosphate <=> Thiamin monophosphate + Diphosphate + CO2 (R10712, EC 2.5.1.3). Catalysed by thiamine-phosphate pyrophosphorylase: BKM31_28545.
Step 9: Thiamin monophosphate => Thiamin diphosphate. ATP + Thiamin monophosphate <=> ADP + Thiamin diphosphate (R00617, EC 2.7.4.16). Catalysed by thiamine-monophosphate kinase: BKM31_53720.

## Thiamine salvage pathway, HMP/HET => TMP (module M00899, partly present)
Step 1: 5-(2-Hydroxyethyl)-4-methylthiazole => 4-Methyl-5-(2-phosphooxyethyl)thiazole. Reaction R04448.
Step 2: New starting compound: 4-Amino-5-hydroxymethyl-2-methylpyrimidine => 4-Amino-2-methyl-5-(phosphooxymethyl)pyrimidine. ATP + 4-Amino-5-hydroxymethyl-2-methylpyrimidine <=> ADP + 4-Amino-2-methyl-5-(phosphooxymethyl)pyrimidine (R03471, EC 2.7.1.49). Catalysed by hydroxymethylpyrimidine/phosphomethylpyrimidine kinase: BKM31_41670.
Step 3: 4-Amino-2-methyl-5-(phosphooxymethyl)pyrimidine => 4-Amino-5-hydroxymethyl-2-methylpyrimidine diphosphate. Reaction R04509 (BKM31_41670), as in step 7 of module M00895.
Step 4: 4-Amino-5-hydroxymethyl-2-methylpyrimidine diphosphate + 4-Methyl-5-(2-phosphooxyethyl)thiazole => Thiamin monophosphate. 4-Amino-5-hydroxymethyl-2-methylpyrimidine diphosphate + 4-Methyl-5-(2-phosphooxyethyl)thiazole <=> Diphosphate + Thiamin monophosphate (R03223, EC 2.5.1.3). Catalysed by thiamine-phosphate pyrophosphorylase: BKM31_28545.

## Further reactions
- Thiamin monophosphate => Thiamine. Thiamin monophosphate + H2O <=> Thiamine + Orthophosphate (R02135, EC 3.1.3.100). Catalysed by ribosome biogenesis GTPase / thiamine phosphate phosphatase: BKM31_01375, BKM31_20380, BKM31_52425.
- Thiamin diphosphate => Thiamin monophosphate. Thiamin diphosphate + H2O <=> Thiamin monophosphate + Orthophosphate (R00615, EC 3.6.1.-). Catalysed by ribosome biogenesis GTPase / thiamine phosphate phosphatase: BKM31_01375, BKM31_20380, BKM31_52425.
- Thiamin diphosphate => Thiamin triphosphate. Thiamin diphosphate + ADP <=> Thiamin triphosphate + AMP (R11319, EC 2.7.4.3). Catalysed by adenylate kinase: BKM31_32220, BKM31_40515.
- Thiamine => 4-Amino-5-hydroxymethyl-2-methylpyrimidine + 5-(2-Hydroxyethyl)-4-methylthiazole. Thiamine + H2O <=> 4-Amino-5-hydroxymethyl-2-methylpyrimidine + 5-(2-Hydroxyethyl)-4-methylthiazole + H+ (R02133, EC 3.5.99.2). Catalysed by thiaminase (transcriptional activator TenA): BKM31_00070, BKM31_41675, BKM31_45060, BKM31_58665.
- 4-Amino-5-aminomethyl-2-methylpyrimidine => 4-Amino-5-hydroxymethyl-2-methylpyrimidine. 4-Amino-5-aminomethyl-2-methylpyrimidine + H2O <=> 4-Amino-5-hydroxymethyl-2-methylpyrimidine + Ammonia (R09993, EC 3.5.99.2). Catalysed by thiaminase (transcriptional activator TenA): BKM31_00070, BKM31_41675, BKM31_45060, BKM31_58665.
- D-Glyceraldehyde 3-phosphate + Pyruvate => 1-Deoxy-D-xylulose 5-phosphate. Pyruvate + D-Glyceraldehyde 3-phosphate <=> 1-Deoxy-D-xylulose 5-phosphate + CO2 (R05636, EC 2.2.1.7). Catalysed by 1-deoxy-D-xylulose-5-phosphate synthase: BKM31_01025, BKM31_47450.
- [Enzyme]-cysteine + L-Cysteine => [Enzyme]-S-sulfanylcysteine. [Enzyme]-cysteine + L-Cysteine <=> [Enzyme]-S-sulfanylcysteine + L-Alanine (R07460, EC 2.8.1.7). Catalysed by cysteine desulfurase: BKM31_29010, BKM31_53280.
